Organism: Olea europaea
Source: MapMan bin assignment (PLAZA 5.0)

Genes assigned to this bin (3):
- Oeu026708.1
- Oeu004164.1
- Oeu001862.1

MapMan bin: Protein homeostasis > proteolysis > metallopeptidase activities > FtsH endopeptidase activities > FtsH mitochondrial protease complexes > FtsH3/10 matrix-AAA protease heterodimers > component Fts3/10
Identifier: 19.4.5.8.1.2.1
Parent bin: Protein homeostasis > proteolysis > metallopeptidase activities > FtsH endopeptidase activities > FtsH mitochondrial protease complexes > FtsH3/10 matrix-AAA protease heterodimers
